sucrose degradation to ethanol and lactate (anaerobic)

Organism: Solanum tuberosum
Source: PotatoCyc_SGN Gramene table (computationally predicted pathway/genome database)
The source copy stores no step order; order and directions below are inferred from shared metabolites.

Identifier: PWY-3801
Pathway class: Sucrose Degradation
Linked pathways: β-D-fructofuranose 6-phosphate -> glycolysis II (from fructose 6-phosphate)
Expected taxonomic range: Cyanobacteriota; Viridiplantae
Evidence in the reference record: experimental

Summary (from the reference record of this pathway):
Oxygen deprivation is a primary stress in plants subjected to flooding. Under low oxygen tensions, plants modify several aspects of their metabolism, in particular by shifting from respiratory to fermentative energy production. Increased activity of the ethanol fermentation pathway from pyruvate allows reoxidation of NADH produced in glycolysis, thus enabling the plant to generate ATP independent of oxidative phosphorylation [PMID 11787018]. Anaerobic treatment of maize seedling was shown to drastically alter the profile of total protein synthesis. In an anaerobic environment 20 proteins, which account for more than 70% of the total translation, are selectively synthesized [PMID 7418006]. Most of the anaerobic proteins identified were found to be enzymes of glycolysis or sugar-phosphate metabolism: sucrose synthase, aldolase, pyruvate decarboxylase, enolase, glucose-6-phosphate isomerase, glyceraldehyde-3-phosphate dehydrogenase, alcohol dehydrogenase [PMID 12509333]. Under anaerobic conditions, sucrose is mobilized from several other pathways to enter glycolysis via its conversion to glucose and fructose. Whereas in an aerobic environment the end-product of glycolysis: pyruvate, is metabolized into acetyl-CoA and carbon dioxide, under anaerobic conditions, pyruvate is metabolized to form either lactate or ethanol. Evidence suggests that the reduction of pyruvate to lactate by lactate dehydrogenase is a minor pathway. Indeed, the lowering of pH concomitant to lactate accumulation is likely to switch off lactate production whilst activating pyruvate decarboxylase involved in the conversion of pyruvate to acetaldehyde, in turn metabolized to ethanol by alcohol dehydrogenase.

Reactions in order:
1. β-D-fructofuranose 1,6-bisphosphate <=> glycerone phosphate + D-glyceraldehyde 3-phosphate (EC 4.1.2.13; F16ALDOLASE-RXN)
   enzyme: FRUCTOSE BISPHOSPHATE ALDOLASE, encoded by SGNU286915, SGNU269227, SGNU286917, SGNU269226
   enzyme: FRUCTOSE-BISPHOSPHATE ALDOLASE, encoded by SGNU268532, SGNU268113, SGNU268787, SGNU271292, SGNU288110, SGNU286664, SGNU268788, SGNU268786
   enzyme: ALDOLASE, encoded by SGNU275307
2. glycerone phosphate <=> D-glyceraldehyde 3-phosphate (EC 5.3.1.1; TRIOSEPISOMERIZATION-RXN)
   enzyme: TRIOSEPHOSPHATE ISOMERASE, encoded by SGNU268999, SGNU268998, SGNU268997
3. D-glyceraldehyde 3-phosphate + phosphate + NAD+ <=> H+ + 3-phospho-D-glyceroyl phosphate + NADH (EC 1.2.1.12; GAPOXNPHOSPHN-RXN)
   enzyme: glyceraldehyde-3-phosphate dehydrogenase, encoded by SGNU269582, SGNU269580, SGNU287467, SGNU289723, SGNU269581
   enzyme: GLYCERALDEHYDE-3-PHOSPHATE DEHYDROGENASE, encoded by SGNU268316, SGNU286807, SGNU295796, SGNU274090, SGNU268317
   enzyme: NAD-DEPENDENT GLYCERALDEHYDE-3-PHOSPHATE DEHYDROGENASE, encoded by SGNU275836
   follows step 1
4. 3-phospho-D-glyceroyl phosphate + ADP <=> 3-phospho-D-glycerate + ATP (EC 2.7.2.3; PHOSGLYPHOS-RXN)
   enzyme: PHOSPHOGLYCERATE KINASE, encoded by SGNU269260, SGNU268934, SGNU287288
5. sucrose + UDP + H+ => UDP-α-D-glucose + β-D-fructofuranose (EC 2.4.1.13; SUCROSE-SYNTHASE-RXN)
   enzyme: SUCROSE-UDP GLUCOSYLTRANSFERASE, encoded by SGNU286731, SGNU286728, SGNU286727, SGNU286726
   enzyme: SUCROSE SYNTHASE, encoded by SGNU282214, SGNU268211, SGNU286729, SGNU268212, SGNU268210, SGNU280527, SGNU298478
   enzyme: SUCROSE SYNTHETASE, encoded by SGNU273939
6. UDP-α-D-glucose + diphosphate <=> α-D-glucopyranose 1-phosphate + UTP + H+ (EC 2.7.7.64, 2.7.7.9; GLUC1PURIDYLTRANS-RXN)
   enzyme: UDP-glucose pyrophosphorylase, encoded by SGNU287111, SGNU268900
7. α-D-glucopyranose 1-phosphate <=> D-glucopyranose 6-phosphate (EC 5.4.2.2; PHOSPHOGLUCMUT-RXN)
   enzyme: PHOSPHOGLUCOMUTASE, encoded by SGNU285182, SGNU282205, SGNU273904, SGNU270146, SGNU292090
8. β-D-fructofuranose + ATP => H+ + β-D-fructofuranose 6-phosphate + ADP (EC 2.7.1.4; FRUCTOKINASE-RXN)
   enzyme: FRUCTOKINASE, encoded by SGNU292802, SGNU268449, SGNU284844, SGNU272694, SGNU268448, SGNU270280, SGNU270281, SGNU279006, SGNU297345, SGNU282854, SGNU291867
   follows step 5
9. α-D-glucose 6-phosphate => β-D-fructofuranose 6-phosphate (EC 5.3.1.9; RXN-6182)
   enzyme: GLUCOSE-6-PHOSPHATE ISOMERASE, encoded by SGNU270415, SGNU270973
10. 2-phospho-D-glycerate <=> phosphoenolpyruvate + H2O (EC 4.2.1.11; 2PGADEHYDRAT-RXN)
   enzyme: ENOLASE, encoded by SGNU275052, SGNU273405
11. H+ + phosphoenolpyruvate + ADP => pyruvate + ATP (EC 2.7.1.40; PEPDEPHOS-RXN)
   enzyme: PYRUVATE KINASE, encoded by SGNU269594, SGNU269889, SGNU273210, SGNU298988, SGNU271035, SGNU287474, SGNU287218, SGNU276690, SGNU273290, SGNU280469, SGNU271036, SGNU287473, SGNU290981, SGNU273289, SGNU269362, SGNU269128, SGNU275538

Genes (81): SGNU286915, SGNU268532, SGNU269227, SGNU286917, SGNU268113, SGNU268787, SGNU269226, SGNU271292, SGNU288110, SGNU275307, SGNU286664, SGNU268788, SGNU268786, SGNU268999, SGNU268998, SGNU268997, SGNU269582, SGNU268316, SGNU286807, SGNU269580, SGNU287467, SGNU295796, SGNU275836, SGNU289723, SGNU274090, SGNU269581, SGNU268317, SGNU269260, SGNU268934, SGNU287288, SGNU286731, SGNU286728, SGNU286727, SGNU282214, SGNU268211, SGNU286726, SGNU286729, SGNU268212, SGNU268210, SGNU273939, SGNU280527, SGNU298478, SGNU287111, SGNU268900, SGNU285182, SGNU282205, SGNU273904, SGNU270146, SGNU292090, SGNU292802, SGNU268449, SGNU284844, SGNU272694, SGNU268448, SGNU270280, SGNU270281, SGNU279006, SGNU297345, SGNU282854, SGNU291867, SGNU270415, SGNU270973, SGNU275052, SGNU273405, SGNU269594, SGNU269889, SGNU273210, SGNU298988, SGNU271035, SGNU287474, SGNU287218, SGNU276690, SGNU273290, SGNU280469, SGNU271036, SGNU287473, SGNU290981, SGNU273289, SGNU269362, SGNU269128, SGNU275538
